Organism: Hathewaya proteolytica DSM 3090. Proteins placed by automatic annotation (unreviewed entries).

Sub-pathway: selenocysteinyl-tRNA(Sec) from L-seryl-tRNA(Sec) (bacterial route)
Step 1 of 1: L-seryl-tRNA(Sec) selenium transferase (EC 2.9.1.1). Genes: selA (SAMN02745248_00203, A0A1M6JIC5)
  L-seryl-tRNA(Sec) + selenophosphate + H(+) = L-selenocysteinyl-tRNA(Sec) + phosphate [RHEA:22728]

Pathway: selenocysteinyl-tRNA(Sec) biosynthesis (aminoacyl-trna biosynthesis) in Hathewaya proteolytica DSM 3090.
